Transport, Inner Membrane in Alkalimonas amylolytica CGMCC 1 3430
Subsystem of EMBL GEMs Alkalimonas amylolytica CGMCC 1 3430, a genome-scale metabolic model of Alkalimonas amylolytica CGMCC 1 3430. It holds 116 reactions and 33 genes.
The model file names no subsystems; reactions are grouped by the subsystem or pathway that their identifiers have in BiGG, VMH, KEGG or MetaCyc, so a group may be only a fragment of its pathway.

1. 2-Acyl-sn-glycero-3-phosphatidate (n-C12:0) transporter via facilitated diffusion (periplasm)
   2-dodecanoyl-sn-glycerol 3-phosphate [periplasm] -> 2-dodecanoyl-sn-glycerol 3-phosphate [cytosol]

2. 2-Acyl-sn-glycero-3-phosphatidate (n-C14:0) transporter via facilitated diffusion (periplasm)
   2-tetradecanoyl-sn-glycerol 3-phosphate [periplasm] -> 2-tetradecanoyl-sn-glycerol 3-phosphate [cytosol]

3. 2-Acyl-sn-glycero-3-phosphatidate (n-C14:1) transporter via facilitated diffusion (periplasm)
   2-tetradec-7-enoyl-sn-glycerol 3-phosphate [periplasm] -> 2-tetradec-7-enoyl-sn-glycerol 3-phosphate [cytosol]

4. 2-Acyl-sn-glycero-3-phosphatidate (n-C16:0) transporter via facilitated diffusion (periplasm)
   2-hexadecanoyl-sn-glycerol 3-phosphate [periplasm] -> 2-hexadecanoyl-sn-glycerol 3-phosphate [cytosol]

5. 2-Acyl-sn-glycero-3-phosphatidate (n-C16:1) transporter via facilitated diffusion (periplasm)
   2-hexadec-9-enoyl-sn-glycerol 3-phosphate [periplasm] -> 2-hexadec-9-enoyl-sn-glycerol 3-phosphate [cytosol]

6. 2-Acyl-sn-glycero-3-phosphatidate (n-C18:0) transporter via facilitated diffusion (periplasm)
   2-octadecanoyl-sn-glycerol 3-phosphate [periplasm] -> 2-octadecanoyl-sn-glycerol 3-phosphate [cytosol]

7. 2-Acyl-sn-glycero-3-phosphatidate (n-C18:1) transporter via facilitated diffusion (periplasm)
   2-octadec-11-enoyl-sn-glycerol 3-phosphate [periplasm] -> 2-octadec-11-enoyl-sn-glycerol 3-phosphate [cytosol]

8. 2-Acyl-sn-glycero-3-phosphoethanolamine (n-C12:0) transporter via facilitated diffusion (periplasm)
   2-Acyl-sn-glycero-3-phosphoethanolamine (n-C12:0) [periplasm] -> 2-Acyl-sn-glycero-3-phosphoethanolamine (n-C12:0) [cytosol]

9. 2-Acyl-sn-glycero-3-phosphoethanolamine (n-C14:0) transporter via facilitated diffusion (periplasm)
   2-Acyl-sn-glycero-3-phosphoethanolamine (n-C14:0) [periplasm] -> 2-Acyl-sn-glycero-3-phosphoethanolamine (n-C14:0) [cytosol]

10. 2-Acyl-sn-glycero-3-phosphoethanolamine (n-C14:1) transporter via facilitated diffusion (periplasm)
   2-Acyl-sn-glycero-3-phosphoethanolamine (n-C14:1) [periplasm] -> 2-Acyl-sn-glycero-3-phosphoethanolamine (n-C14:1) [cytosol]

11. 2-Acyl-sn-glycero-3-phosphoethanolamine (n-C16:0) transporter via facilitated diffusion (periplasm)
   2-Acyl-sn-glycero-3-phosphoethanolamine (n-C16:0) [periplasm] -> 2-Acyl-sn-glycero-3-phosphoethanolamine (n-C16:0) [cytosol]

12. 2-Acyl-sn-glycero-3-phosphoethanolamine (n-C16:1) transporter via facilitated diffusion (periplasm)
   2-Acyl-sn-glycero-3-phosphoethanolamine (n-C16:1) [periplasm] -> 2-Acyl-sn-glycero-3-phosphoethanolamine (n-C16:1) [cytosol]

13. 2-Acyl-sn-glycero-3-phosphoethanolamine (n-C18:0) transporter via facilitated diffusion (periplasm)
   2-Acyl-sn-glycero-3-phosphoethanolamine (n-C18:0) [periplasm] -> 2-Acyl-sn-glycero-3-phosphoethanolamine (n-C18:0) [cytosol]

14. 2-Acyl-sn-glycero-3-phosphoethanolamine (n-C18:1) transporter via facilitated diffusion (periplasm)
   2-Acyl-sn-glycero-3-phosphoethanolamine (n-C18:1) [periplasm] -> 2-Acyl-sn-glycero-3-phosphoethanolamine (n-C18:1) [cytosol]

15. 2-Acyl-sn-glycero-3-phosphoglycerol (n-C12:0) transporter via facilitated diffusion (periplasm)
   2-Acyl-sn-glycero-3-phosphoglycerol (n-C12:0) [periplasm] -> 2-Acyl-sn-glycero-3-phosphoglycerol (n-C12:0) [cytosol]

16. 2-Acyl-sn-glycero-3-phosphoglycerol (n-C14:0) transporter via facilitated diffusion (periplasm)
   2-Acyl-sn-glycero-3-phosphoglycerol (n-C14:0) [periplasm] -> 2-Acyl-sn-glycero-3-phosphoglycerol (n-C14:0) [cytosol]

17. 2-Acyl-sn-glycero-3-phosphoglycerol (n-C14:1) transporter via facilitated diffusion (periplasm)
   2-Acyl-sn-glycero-3-phosphoglycerol (n-C14:1) [periplasm] -> 2-Acyl-sn-glycero-3-phosphoglycerol (n-C14:1) [cytosol]

18. 2-Acyl-sn-glycero-3-phosphoglycerol (n-C16:0) transporter via facilitated diffusion (periplasm)
   2-Acyl-sn-glycero-3-phosphoglycerol (n-C16:0) [periplasm] -> 2-Acyl-sn-glycero-3-phosphoglycerol (n-C16:0) [cytosol]

19. 2-Acyl-sn-glycero-3-phosphoglycerol (n-C16:1) transporter via facilitated diffusion (periplasm)
   2-Acyl-sn-glycero-3-phosphoglycerol (n-C16:1) [periplasm] -> 2-Acyl-sn-glycero-3-phosphoglycerol (n-C16:1) [cytosol]

20. 2-Acyl-sn-glycero-3-phosphoglycerol (n-C18:0) transporter via facilitated diffusion (periplasm)
   2-Acyl-sn-glycero-3-phosphoglycerol (n-C18:0) [periplasm] -> 2-Acyl-sn-glycero-3-phosphoglycerol (n-C18:0) [cytosol]

21. 2-Acyl-sn-glycero-3-phosphoglycerol (n-C18:1) transporter via facilitated diffusion (periplasm)
   2-Acyl-sn-glycero-3-phosphoglycerol (n-C18:1) [periplasm] -> 2-Acyl-sn-glycero-3-phosphoglycerol (n-C18:1) [cytosol]

22. H+/Isovalerate symport (periplasm)
   H+ [periplasm] + 3-Methylbutanoic acid [periplasm] -> H+ [cytosol] + 3-Methylbutanoic acid [cytosol]
   Genes: WP_091340694.1

23. Na+/Isovalerate symport (periplasm)
   Sodium [periplasm] + 3-Methylbutanoic acid [periplasm] -> Sodium [cytosol] + 3-Methylbutanoic acid [cytosol]
   Genes: WP_091340694.1

24. 4 hydroxyphenylacetate transport in via proton symport periplasm
   H+ [periplasm] + 4-Hydroxyphenylacetate [periplasm] -> H+ [cytosol] + 4-Hydroxyphenylacetate [cytosol]
   Genes: WP_091339568.1

25. Acetoacetate transport via proton symport  (periplasm)
   Acetoacetate [periplasm] + H+ [periplasm] <-> Acetoacetate [cytosol] + H+ [cytosol]
   Genes: WP_091343181.1

26. Acetate reversible transport via proton symport (periplasm)
   Acetate [periplasm] + H+ [periplasm] <-> Acetate [cytosol] + H+ [cytosol]
   Genes: WP_091340694.1

27. Na+/Acetate symport (periplasm)
   Acetate [periplasm] + Sodium [periplasm] <-> Acetate [cytosol] + Sodium [cytosol]
   Genes: WP_091340694.1

28. Adenosine transport in via proton symport (periplasm)
   Adenosine [periplasm] + H+ [periplasm] <-> Adenosine [cytosol] + H+ [cytosol]

29. D-alanyl-D-alanine (DalaDala) transport via ABC system (periplasm)
   ATP [cytosol] + H2O [cytosol] + D-Alanyl-D-alanine [periplasm] -> ADP [cytosol] + D-Alanyl-D-alanine [cytosol] + H+ [cytosol] + Phosphate [cytosol]

30. Arginine/agmatine antiport (periplasm)
   Agmatine [cytosol] + L-Arginine [periplasm] <-> L-Arginine [cytosol] + Agmatine [periplasm]

31. L-aspartate transport in via proton symport (periplasm)
   L-Aspartate [periplasm] + H+ [periplasm] -> L-Aspartate [cytosol] + H+ [cytosol]
   Genes: WP_091341378.1

32. Butanol transport via proton symport (periplasm)
   H+ [periplasm] + Butanol [periplasm] <-> H+ [cytosol] + Butanol [cytosol]

33. Butyrate transport via proton symport, reversible (periplasm)
   Butyrate (n-C4:0) [periplasm] + H+ [periplasm] <-> Butyrate (n-C4:0) [cytosol] + H+ [cytosol]
   Genes: WP_091340694.1 or WP_091343181.1

34. Butyrate transport via sodium symport (periplasm)
   Butyrate (n-C4:0) [periplasm] + Sodium [periplasm] -> Butyrate (n-C4:0) [cytosol] + Sodium [cytosol]
   Genes: WP_091340694.1

35. Calcium transport via ABC system (periplasm), EC 3.6.3.8
   ATP [cytosol] + H2O [cytosol] + Calcium [periplasm] -> ADP [cytosol] + Calcium [cytosol] + H+ [cytosol] + Phosphate [cytosol]
   Genes: WP_091340111.1

36. L-Cysteinylglycine (Cys-Gly) transport via ABC system (periplasm)
   ATP [cytosol] + H2O [cytosol] + Cys-Gly [periplasm] -> ADP [cytosol] + Cys-Gly [cytosol] + H+ [cytosol] + Phosphate [cytosol]

37. CO2 transporter via diffusion (periplasm)
   CO2 [periplasm] <-> CO2 [cytosol]
   Genes: none (spontaneous)

38. Chromate transport via ABC system (periplasm)
   ATP [cytosol] + H2O [cytosol] + Chromate [periplasm] -> ADP [cytosol] + H+ [cytosol] + Phosphate [cytosol] + Chromate [cytosol]
   Genes: WP_091342366.1 and WP_091342367.1 and WP_091342369.1 and WP_091342589.1

39. L-cysteine export via facilitated transport
   L-Cysteine [cytosol] -> L-Cysteine [periplasm]
   Genes: WP_091339729.1

40. Cytidine transport in via proton symport (periplasm)
   Cytidine [periplasm] + H+ [periplasm] <-> Cytidine [cytosol] + H+ [cytosol]

41. D-alanine transport in via proton symport (periplasm)
   D-Alanine [periplasm] + H+ [periplasm] -> D-Alanine [cytosol] + H+ [cytosol]

42. Ethanol reversible transport via diffusion (periplasm)
   Ethanol [periplasm] <-> Ethanol [cytosol]
   Genes: none (spontaneous)

43. Fatty-acid--CoA ligase (isobutanoate transport via vectoral Co-A coupling)
   ATP [cytosol] + CoA [cytosol] + H+ [periplasm] + Isobutyrate [periplasm] -> AMP [cytosol] + H+ [cytosol] + Diphosphate [cytosol] + Isobutyryl-CoA [cytosol]
   Genes: WP_091341213.1

44. Fatty-acid--CoA ligase (butanoate transport via vectoral Co-A coupling)
   ATP [cytosol] + CoA [cytosol] + Butyrate (n-C4:0) [periplasm] + H+ [periplasm] -> AMP [cytosol] + Butanoyl-CoA [cytosol] + H+ [cytosol] + Diphosphate [cytosol]
   Genes: WP_091341213.1

45. Fatty-acid--CoA ligase (isovalerate transport via vectoral Co-A coupling)
   ATP [cytosol] + CoA [cytosol] + H+ [periplasm] + 3-Methylbutanoic acid [periplasm] -> AMP [cytosol] + H+ [cytosol] + Diphosphate [cytosol] + Isovaleryl-CoA [cytosol]
   Genes: WP_091341213.1

46. Iron (II) transport via ABC system (GTP) (periplasm)
   GTP [cytosol] + H2O [cytosol] + Fe2+ [periplasm] -> Fe2+ [cytosol] + GDP [cytosol] + H+ [cytosol] + Phosphate [cytosol]
   Genes: WP_091343220.1

47. Iron (III) transport via ABC system (GTP) (periplasm)
   GTP [cytosol] + H2O [cytosol] + Fe3+ [periplasm] -> Fe3+ [cytosol] + GDP [cytosol] + H+ [cytosol] + Phosphate [cytosol]
   Genes: WP_091343220.1

48. Enterochelin transport2 via ABC system periplasm
   ATP [cytosol] + Enterochelin [cytosol] + H2O [cytosol] -> ADP [cytosol] + H+ [cytosol] + Phosphate [cytosol] + Enterochelin [periplasm]

49. Enterochelin transport (secretion)
   Enterochelin [cytosol] + H+ [periplasm] -> H+ [cytosol] + Enterochelin [periplasm]

50. Sn-glycerol-3-phosphoethanolamine transport via ABC system (periplasm)
   ATP [cytosol] + H2O [cytosol] + Sn-Glycero-3-phosphoethanolamine [periplasm] -> ADP [cytosol] + Sn-Glycero-3-phosphoethanolamine [cytosol] + H+ [cytosol] + Phosphate [cytosol]

51. Sn-glycerol-3-phosphoglycerol transport via ABC system (periplasm)
   ATP [cytosol] + H2O [cytosol] + Glycerophosphoglycerol [periplasm] -> ADP [cytosol] + Glycerophosphoglycerol [cytosol] + H+ [cytosol] + Phosphate [cytosol]

52. D-galactose transport in via proton symport (periplasm)
   D-Galactose [periplasm] + H+ [periplasm] -> D-Galactose [cytosol] + H+ [cytosol]

53. D-galacturonate transport via proton symport, reversible (periplasm)
   D-Galacturonate [periplasm] + H+ [periplasm] <-> D-Galacturonate [cytosol] + H+ [cytosol]
   Genes: WP_091341962.1

54. D-glucuronate transport via proton symport, reversible (periplasm)
   D-Glucuronate [periplasm] + H+ [periplasm] <-> D-Glucuronate [cytosol] + H+ [cytosol]
   Genes: WP_091341962.1

55. L-glutamate transport via proton symport, reversible (periplasm)
   L-Glutamate [periplasm] + H+ [periplasm] <-> L-Glutamate [cytosol] + H+ [cytosol]
   Genes: WP_091341378.1

56. Sn-Glycerol 3-phosphate transport via ABC system (periplasm), EC 3.6.3.20
   ATP [cytosol] + H2O [cytosol] + Glycerol 3-phosphate [periplasm] -> ADP [cytosol] + Glycerol 3-phosphate [cytosol] + H+ [cytosol] + Phosphate [cytosol]

57. Glycolate transport via proton symport, reversible (periplasm)
   Glycolate [periplasm] + H+ [periplasm] <-> Glycolate [cytosol] + H+ [cytosol]
   Genes: WP_091343486.1 or WP_091345489.1

58. Glycerol transport via channel (periplasm)
   Glycerol [cytosol] <-> Glycerol [periplasm]
   Genes: none (spontaneous)

59. Guanosine transport in via proton symport (periplasm)
   Guanosine [periplasm] + H+ [periplasm] -> Guanosine [cytosol] + H+ [cytosol]

60. Glutathione export via ABC system (cytoplasm to periplasm)
   ATP [cytosol] + Reduced glutathione [cytosol] + H2O [cytosol] -> ADP [cytosol] + H+ [cytosol] + Phosphate [cytosol] + Reduced glutathione [periplasm]

61. Bicarbonate transport (Na/HCO3 cotransport periplasme)
   Sodium [periplasm] + Bicarbonate [periplasm] -> Bicarbonate [cytosol] + Sodium [cytosol]
   Genes: WP_091344765.1 or WP_091345497.1

62. H2O transport via diffusion (periplasm)
   H2O [periplasm] <-> H2O [cytosol]
   Genes: none (spontaneous)

63. Hydrogen transport diffusion (periplasm)
   H2 [periplasm] <-> H2 [cytosol]
   Genes: none (spontaneous)

64. Hexanoate transport via proton symport, reversible (periplasm)
   H+ [periplasm] + Hexanoate (n-C6:0) [periplasm] <-> H+ [cytosol] + Hexanoate (n-C6:0) [cytosol]
   Genes: WP_091343181.1

65. L-homoserineserine efflux via proton symport
   L-Homoserine [cytosol] + H+ [periplasm] -> H+ [cytosol] + L-Homoserine [periplasm]
   Genes: WP_091344291.1

66. Indole transport via proton symport, irreversible (periplasm)
   H+ [cytosol] + Indole [cytosol] -> H+ [periplasm] + Indole [periplasm]
   Genes: WP_091338652.1 or (WP_091338652.1 and WP_091344352.1) or (WP_091342390.1 and WP_091344352.1) or (WP_091338416.1 and WP_091338655.1 and WP_091342390.1) or (WP_091338416.1 and WP_091342390.1 and WP_091344352.1)

67. KDO(2)-lipid IV A transport via ABC system (periplasm)
   ATP [cytosol] + H2O [cytosol] + KDO(2)-lipid IV(A) [cytosol] -> ADP [cytosol] + H+ [cytosol] + Phosphate [cytosol] + KDO(2)-lipid IV(A) [periplasm]
   Genes: WP_091340117.1 or WP_091340777.1

68. Methanol reversible transport via diffusion (periplasm)
   Methanol [periplasm] <-> Methanol [cytosol]
   Genes: none (spontaneous)

69. Manganese (Mn+2) transport in via proton symport (periplasm)
   H+ [periplasm] + Mn2+ [periplasm] -> H+ [cytosol] + Mn2+ [cytosol]
   Genes: WP_091341594.1

70. Nitrate transport in via proton symport (periplasm)
   H+ [periplasm] + Nitrate [periplasm] -> H+ [cytosol] + Nitrate [cytosol]
   Genes: WP_091340375.1

71. Oxalate:Formate antiporter (periplasm)
   Formate [cytosol] + Oxalate [periplasm] <-> Oxalate [cytosol] + Formate [periplasm]

72. Phosphatidate transport via ABC system (n-C12:0, periplasm)
   ATP [cytosol] + H2O [cytosol] + 1,2-didodecanoyl-sn-glycerol 3-phosphate [cytosol] -> ADP [cytosol] + H+ [cytosol] + Phosphate [cytosol] + 1,2-didodecanoyl-sn-glycerol 3-phosphate [periplasm]
   Genes: WP_091340117.1 or WP_091340777.1

73. Phosphatidate transport via ABC system (n-C14:0, periplasm)
   ATP [cytosol] + H2O [cytosol] + 1,2-ditetradecanoyl-sn-glycerol 3-phosphate [cytosol] -> ADP [cytosol] + H+ [cytosol] + Phosphate [cytosol] + 1,2-ditetradecanoyl-sn-glycerol 3-phosphate [periplasm]
   Genes: WP_091340117.1 or WP_091340777.1

74. Phosphatidate transport via ABC system (n-C14:1, periplasm)
   ATP [cytosol] + H2O [cytosol] + 1,2-ditetradec-7-enoyl-sn-glycerol 3-phosphate [cytosol] -> ADP [cytosol] + H+ [cytosol] + Phosphate [cytosol] + 1,2-ditetradec-7-enoyl-sn-glycerol 3-phosphate [periplasm]
   Genes: WP_091340117.1 or WP_091340777.1

75. Phosphatidate transport via ABC system (n-C16:0, periplasm)
   ATP [cytosol] + H2O [cytosol] + 1,2-dihexadecanoyl-sn-glycerol 3-phosphate [cytosol] -> ADP [cytosol] + H+ [cytosol] + Phosphate [cytosol] + 1,2-dihexadecanoyl-sn-glycerol 3-phosphate [periplasm]
   Genes: WP_091340117.1 or WP_091340777.1

76. Phosphatidate transport via ABC system (n-C16:1, periplasm)
   ATP [cytosol] + H2O [cytosol] + 1,2-dihexadec-9-enoyl-sn-glycerol 3-phosphate [cytosol] -> ADP [cytosol] + H+ [cytosol] + Phosphate [cytosol] + 1,2-dihexadec-9-enoyl-sn-glycerol 3-phosphate [periplasm]
   Genes: WP_091340117.1 or WP_091340777.1

77. Phosphatidate transport via ABC system (n-C18:0, periplasm)
   ATP [cytosol] + H2O [cytosol] + 1,2-dioctadecanoyl-sn-glycerol 3-phosphate [cytosol] -> ADP [cytosol] + H+ [cytosol] + Phosphate [cytosol] + 1,2-dioctadecanoyl-sn-glycerol 3-phosphate [periplasm]
   Genes: WP_091340117.1 or WP_091340777.1

78. Phosphatidate transport via ABC system (n-C18:1, periplasm)
   ATP [cytosol] + H2O [cytosol] + 1,2-dioctadec-11-enoyl-sn-glycerol 3-phosphate [cytosol] -> ADP [cytosol] + H+ [cytosol] + Phosphate [cytosol] + 1,2-dioctadec-11-enoyl-sn-glycerol 3-phosphate [periplasm]
   Genes: WP_091340117.1 or WP_091340777.1

79. Phosphatidylethanolamine transport via ABC system (n-C12:0, periplasm)
   ATP [cytosol] + H2O [cytosol] + Phosphatidylethanolamine (didodecanoyl, n-C12:0) [cytosol] -> ADP [cytosol] + H+ [cytosol] + Phosphate [cytosol] + Phosphatidylethanolamine (didodecanoyl, n-C12:0) [periplasm]
   Genes: WP_091340117.1 or WP_091340777.1 or WP_091345123.1

80. Phosphatidylethanolamine transport via ABC system (n-C14:0, periplasm)
   ATP [cytosol] + H2O [cytosol] + Phosphatidylethanolamine (ditetradecanoyl, n-C14:0) [cytosol] -> ADP [cytosol] + H+ [cytosol] + Phosphate [cytosol] + Phosphatidylethanolamine (ditetradecanoyl, n-C14:0) [periplasm]
   Genes: WP_091340117.1 or WP_091340777.1

81. Phosphatidylethanolamine transport via ABC system (n-C14:1, periplasm)
   ATP [cytosol] + H2O [cytosol] + Phosphatidylethanolamine (ditetradec-7-enoyl, n-C14:1) [cytosol] -> ADP [cytosol] + H+ [cytosol] + Phosphate [cytosol] + Phosphatidylethanolamine (ditetradec-7-enoyl, n-C14:1) [periplasm]
   Genes: WP_091340117.1 or WP_091340777.1

82. Phosphatidylethanolamine transport via ABC system (n-C16:0, periplasm)
   ATP [cytosol] + H2O [cytosol] + Phosphatidylethanolamine (dihexadecanoyl, n-C16:0) [cytosol] -> ADP [cytosol] + H+ [cytosol] + Phosphate [cytosol] + Phosphatidylethanolamine (dihexadecanoyl, n-C16:0) [periplasm]
   Genes: WP_091340117.1 or WP_091340777.1 or WP_091345123.1

83. Phosphatidylethanolamine transport via ABC system (n-C16:1, periplasm)
   ATP [cytosol] + H2O [cytosol] + Phosphatidylethanolamine (dihexadec-9enoyl, n-C16:1) [cytosol] -> ADP [cytosol] + H+ [cytosol] + Phosphate [cytosol] + Phosphatidylethanolamine (dihexadec-9enoyl, n-C16:1) [periplasm]
   Genes: WP_091340117.1 or WP_091340777.1 or WP_091345123.1

84. Phosphatidylethanolamine transport via ABC system (n-C18:0, periplasm)
   ATP [cytosol] + H2O [cytosol] + Phosphatidylethanolamine (dioctadecanoyl, n-C18:0) [cytosol] -> ADP [cytosol] + H+ [cytosol] + Phosphate [cytosol] + Phosphatidylethanolamine (dioctadecanoyl, n-C18:0) [periplasm]
   Genes: WP_091340117.1 or WP_091340777.1 or WP_091345123.1

85. Phosphatidylethanolamine transport via ABC system (n-C18:1, periplasm)
   ATP [cytosol] + H2O [cytosol] + Phosphatidylethanolamine (dioctadec-11-enoyl, n-C18:1) [cytosol] -> ADP [cytosol] + H+ [cytosol] + Phosphate [cytosol] + Phosphatidylethanolamine (dioctadec-11-enoyl, n-C18:1) [periplasm]
   Genes: WP_091340117.1 or WP_091340777.1 or WP_091345123.1

86. Phosphatidylglycerol transport via ABC system (n-C12:0, periplasm)
   ATP [cytosol] + H2O [cytosol] + Phosphatidylglycerol (didodecanoyl, n-C12:0) [cytosol] -> ADP [cytosol] + H+ [cytosol] + Phosphate [cytosol] + Phosphatidylglycerol (didodecanoyl, n-C12:0) [periplasm]
   Genes: WP_091340117.1 or WP_091340777.1

87. Phosphatidylglycerol transport via ABC system (n-C14:0, periplasm)
   ATP [cytosol] + H2O [cytosol] + Phosphatidylglycerol (ditetradecanoyl, n-C14:0) [cytosol] -> ADP [cytosol] + H+ [cytosol] + Phosphate [cytosol] + Phosphatidylglycerol (ditetradecanoyl, n-C14:0) [periplasm]
   Genes: WP_091340117.1 or WP_091340777.1

88. Phosphatidylglycerol transport via ABC system (n-C14:1, periplasm)
   ATP [cytosol] + H2O [cytosol] + Phosphatidylglycerol (ditetradec-7-enoyl, n-C14:1) [cytosol] -> ADP [cytosol] + H+ [cytosol] + Phosphate [cytosol] + Phosphatidylglycerol (ditetradec-7-enoyl, n-C14:1) [periplasm]
   Genes: WP_091340117.1 or WP_091340777.1

89. Phosphatidylglycerol transport via ABC system (n-C16:0, periplasm)
   ATP [cytosol] + H2O [cytosol] + Phosphatidylglycerol (dihexadecanoyl, n-C16:0) [cytosol] -> ADP [cytosol] + H+ [cytosol] + Phosphate [cytosol] + Phosphatidylglycerol (dihexadecanoyl, n-C16:0) [periplasm]
   Genes: WP_091340117.1 or WP_091340777.1

90. Phosphatidylglycerol transport via ABC system (n-C16:1, periplasm)
   ATP [cytosol] + H2O [cytosol] + Phosphatidylglycerol (dihexadec-9-enoyl, n-C16:1) [cytosol] -> ADP [cytosol] + H+ [cytosol] + Phosphate [cytosol] + Phosphatidylglycerol (dihexadec-9-enoyl, n-C16:1) [periplasm]
   Genes: WP_091340117.1 or WP_091340777.1

91. Phosphatidylglycerol transport via ABC system (n-C18:0, periplasm)
   ATP [cytosol] + H2O [cytosol] + Phosphatidylglycerol (dioctadecanoyl, n-C18:0) [cytosol] -> ADP [cytosol] + H+ [cytosol] + Phosphate [cytosol] + Phosphatidylglycerol (dioctadecanoyl, n-C18:0) [periplasm]
   Genes: WP_091340117.1 or WP_091340777.1

92. Phosphatidylglycerol transport via ABC system (n-C18:1, periplasm)
   ATP [cytosol] + H2O [cytosol] + Phosphatidylglycerol (dioctadec-11-enoyl, n-C18:1) [cytosol] -> ADP [cytosol] + H+ [cytosol] + Phosphate [cytosol] + Phosphatidylglycerol (dioctadec-11-enoyl, n-C18:1) [periplasm]
   Genes: WP_091340117.1 or WP_091340777.1

93. Phosphatidylglycerophosphate transport via ABC system (n-C12:0, periplasm)
   ATP [cytosol] + H2O [cytosol] + Phosphatidylglycerophosphate (didodecanoyl, n-C12:0) [cytosol] -> ADP [cytosol] + H+ [cytosol] + Phosphate [cytosol] + Phosphatidylglycerophosphate (didodecanoyl, n-C12:0) [periplasm]
   Genes: WP_091340117.1 or WP_091340777.1 or WP_091345123.1

94. Phosphatidylglycerophosphate transport via ABC system (n-C14:0, periplasm)
   ATP [cytosol] + H2O [cytosol] + Phosphatidylglycerophosphate (ditetradecanoyl, n-C14:0) [cytosol] -> ADP [cytosol] + H+ [cytosol] + Phosphate [cytosol] + Phosphatidylglycerophosphate (ditetradecanoyl, n-C14:0) [periplasm]
   Genes: WP_091340117.1 or WP_091340777.1

95. Phosphatidylglycerophosphate transport via ABC system (n-C14:1, periplasm)
   ATP [cytosol] + H2O [cytosol] + Phosphatidylglycerophosphate (ditetradec-7-enoyl, n-C14:1) [cytosol] -> ADP [cytosol] + H+ [cytosol] + Phosphate [cytosol] + Phosphatidylglycerophosphate (ditetradec-7-enoyl, n-C14:1) [periplasm]
   Genes: WP_091340117.1 or WP_091340777.1

96. Phosphatidylglycerophosphate transport via ABC system (n-C16:0, periplasm)
   ATP [cytosol] + H2O [cytosol] + Phosphatidylglycerophosphate (dihexadecanoyl, n-C16:0) [cytosol] -> ADP [cytosol] + H+ [cytosol] + Phosphate [cytosol] + Phosphatidylglycerophosphate (dihexadecanoyl, n-C16:0) [periplasm]
   Genes: WP_091340117.1 or WP_091340777.1 or WP_091345123.1

97. Phosphatidylglycerophosphate transport via ABC system (n-C16:1, periplasm)
   ATP [cytosol] + H2O [cytosol] + Phosphatidylglycerophosphate (dihexadec-9-enoyl, n-C16:1) [cytosol] -> ADP [cytosol] + H+ [cytosol] + Phosphate [cytosol] + Phosphatidylglycerophosphate (dihexadec-9-enoyl, n-C16:1) [periplasm]
   Genes: WP_091340117.1 or WP_091340777.1 or WP_091345123.1

98. Phosphatidylglycerophosphate transport via ABC system (n-C18:0, periplasm)
   ATP [cytosol] + H2O [cytosol] + Phosphatidylglycerophosphate (dioctadecanoyl, n-C18:0) [cytosol] -> ADP [cytosol] + H+ [cytosol] + Phosphate [cytosol] + Phosphatidylglycerophosphate (dioctadecanoyl, n-C18:0) [periplasm]
   Genes: WP_091340117.1 or WP_091340777.1 or WP_091345123.1

99. Phosphatidylglycerophosphate transport via ABC system (n-C18:1, periplasm)
   ATP [cytosol] + H2O [cytosol] + Phosphatidylglycerophosphate (dioctadec-11-enoyl, n-C18:1) [cytosol] -> ADP [cytosol] + H+ [cytosol] + Phosphate [cytosol] + Phosphatidylglycerophosphate (dioctadec-11-enoyl, n-C18:1) [periplasm]
   Genes: WP_091340117.1 or WP_091340777.1 or WP_091345123.1

100. Phosphate transport in via three Na+ symporter (periplasm)
   3 Sodium [periplasm] + Phosphate [periplasm] -> 3 Sodium [cytosol] + Phosphate [cytosol]
   Genes: WP_091343444.1

101. H+/Propionate symporter (periplasm)
   H+ [periplasm] + Propionate (n-C3:0) [periplasm] -> H+ [cytosol] + Propionate (n-C3:0) [cytosol]
   Genes: WP_091340694.1

102. Na+/Propionate symporter (periplasm)
   Sodium [periplasm] + Propionate (n-C3:0) [periplasm] -> Sodium [cytosol] + Propionate (n-C3:0) [cytosol]
   Genes: WP_091340694.1

103. Propanol transport in via proton symport (periplasm)
   H+ [periplasm] + 1-Propanol [periplasm] -> H+ [cytosol] + 1-Propanol [cytosol]

104. L-Prolinylglycine (Pro-Gly) transport via ABC system (periplasm)
   ATP [cytosol] + H2O [cytosol] + L-Prolinylglycine [periplasm] -> ADP [cytosol] + H+ [cytosol] + Phosphate [cytosol] + L-Prolinylglycine [cytosol]

105. Na+/Proline-L symporter (periplasm)
   Sodium [periplasm] + L-Proline [periplasm] -> Sodium [cytosol] + L-Proline [cytosol]
   Genes: WP_091339936.1

106. Pyruvate reversible transport via proton symport (periplasm)
   H+ [periplasm] + Pyruvate [periplasm] <-> H+ [cytosol] + Pyruvate [cytosol]
   Genes: WP_091340694.1

107. Pyruvate transport via sodium symport
   Sodium [periplasm] + Pyruvate [periplasm] -> Sodium [cytosol] + Pyruvate [cytosol]
   Genes: WP_091340694.1

108. Salmochelin S4 transport via ABC system periplasm
   ATP [cytosol] + H2O [cytosol] + Salmochelin-S4 [cytosol] -> ADP [cytosol] + H+ [cytosol] + Phosphate [cytosol] + Salmochelin-S4 [periplasm]

109. Sulfite transport via ABC system (periplasm)
   ATP [cytosol] + H2O [cytosol] + Sulfite [periplasm] -> ADP [cytosol] + H+ [cytosol] + Phosphate [cytosol] + Sulfite [cytosol]
   Genes: WP_091342366.1 and WP_091342367.1 and WP_091342369.1 and WP_091342589.1

110. Taurine transport via ABC system (periplasm), EC 3.6.3.36
   ATP [cytosol] + H2O [cytosol] + Taurine [periplasm] -> ADP [cytosol] + H+ [cytosol] + Phosphate [cytosol] + Taurine [cytosol]

111. UHBZ1t LPAREN pp RPAREN
   H+ [periplasm] + 4-Hydroxybenzoate [periplasm] <-> 4-Hydroxybenzoate [cytosol] + H+ [cytosol]

112. Uridine transport in via proton symport (periplasm)
   H+ [periplasm] + Uridine [periplasm] <-> H+ [cytosol] + Uridine [cytosol]

113. D-arabinose transport via proton symport (periplasm)
   H+ [periplasm] + D Arabinose [periplasm] -> H+ [cytosol] + D Arabinose [cytosol]
   Genes: WP_091338299.1

114. D-arabinose transport via proton antiport (periplasm)
   H+ [periplasm] + D Arabinose [cytosol] -> H+ [cytosol] + D Arabinose [periplasm]
   Genes: WP_091338373.1

115. L-threonine efflux transport via proton antiport (periplasm)
   L-Threonine [cytosol] + H+ [periplasm] -> H+ [cytosol] + L-Threonine [periplasm]
   Genes: WP_091344291.1 or WP_091345118.1

116. L-threonine reversible transport via proton symport (periplasm)
   H+ [periplasm] + L-Threonine [periplasm] <-> H+ [cytosol] + L-Threonine [cytosol]

Genes: WP_091340694.1, WP_091339568.1, WP_091343181.1, WP_091341378.1, WP_091340111.1, WP_091342366.1, WP_091342367.1, WP_091342369.1, WP_091342589.1, WP_091339729.1, WP_091338299.1, WP_091338373.1, WP_091341213.1, WP_091343220.1, WP_091341962.1, WP_091343486.1, WP_091345489.1, WP_091344765.1, WP_091345497.1, WP_091344291.1, WP_091338652.1, WP_091344352.1, WP_091342390.1, WP_091338416.1, WP_091338655.1, WP_091340117.1, WP_091340777.1, WP_091341594.1, WP_091340375.1, WP_091345123.1, WP_091343444.1, WP_091339936.1, WP_091345118.1